One subsystem of EMBL GEMs Acidithrix ferrooxidans Py F3, a genome-scale metabolic model of Acidithrix ferrooxidans Py F3: 63 reactions and 59 genes.
The model file names no subsystems; reactions are grouped by the subsystem or pathway that their identifiers have in BiGG, VMH, KEGG or MetaCyc, so a group may be only a fragment of its pathway.

1. 2hh24dd hydratase
   H2O + 2-Hydroxyhepta-2-4-dienedioate → 2,4-Dihydroxyhept-2-enedioate  (cytosol)

2. 2,4-dihydroxyhept-2-ene-1,7-dioic acid aldolase, EC 4.1.2.52
   2,4-Dihydroxyhept-2-enedioate → Pyruvate + Succinic semialdehyde  (cytosol)

3. Methylisocitrate lyase, EC 4.1.3.30
   Methylisocitrate ⇌ Pyruvate + Succinate  (cytosol)
   Genes: WP_052606404.1

4. Propanoyl-CoA: succinate CoA-transferase, EC 2.8.3.1
   Propanoyl-CoA + Succinate → Propionate (n-C3:0) + Succinyl-CoA  (cytosol)

5. Acetate-CoA ligase (ADP-forming), EC 6.2.1.13
   ATP + CoA + Propionate (n-C3:0) → ADP + Phosphate + Propanoyl-CoA  (cytosol)
   Genes: WP_052606553.1

6. 2-methylcitrate synthase, EC 2.3.3.5
   H2O + Oxaloacetate + Propanoyl-CoA → 2-Methylcitrate + CoA + H+  (cytosol)

7. 2-methylcitrate dehydratase, EC 4.2.1.79
   2-Methylcitrate → Cis-2-Methylaconitate + H2O  (cytosol)
   Genes: WP_052606403.1

8. 2-methylisocitrate dehydratase, EC 4.2.1.99
   Cis-2-Methylaconitate + H2O ⇌ Methylisocitrate  (cytosol)
   Genes: WP_052606024.1

9. Methylmalonyl-CoA mutase
   Succinyl-CoA → (S)-Methylmalonyl-CoA  (cytosol)
   Genes: WP_052606119.1

10. Methylmalonyl-CoA decarboxylase, EC 4.1.1.9
   H+ + (S)-Methylmalonyl-CoA → CO2 + Propanoyl-CoA  (cytosol)

11. Methylmalonyl-CoA epimerase, EC 5.1.99.1
   (R)-Methylmalonyl-CoA ⇌ (S)-Methylmalonyl-CoA  (cytosol)
   Genes: WP_052606905.1 or WP_082058678.1

12. Methylmalonyl-CoA mutase, EC 5.4.99.2
   Succinyl-CoA → (R)-Methylmalonyl-CoA  (cytosol)
   Genes: WP_052606119.1 or (WP_052604513.1 and WP_052606577.1)

13. 5-dehydro-D-gluconate reductase, EC 1.1.1.69
   5-Dehydro-D-gluconate + H+ + NADPH ⇌ D-Gluconate + NADP+  (cytosol)
   Genes: WP_082058750.1

14. Gluconokinase, EC 2.7.1.12
   ATP + D-Gluconate → 6-Phospho-D-gluconate + ADP + H+  (cytosol)
   Genes: WP_082058839.1

15. Arabinose-5-phosphate isomerase, EC 5.3.1.13
   D-Ribulose 5-phosphate ⇌ D-Arabinose 5-phosphate  (cytosol)

16. Alcohol dehydrogenase (glycerol), EC 1.1.1.72
   D-Glyceraldehyde + H+ + NADH ⇌ Glycerol + NAD+  (cytosol)
   Genes: WP_052605197.1

17. Glycerol kinase, EC 2.7.1.30
   ATP + Glycerol → ADP + Glycerol 3-phosphate + H+  (cytosol)
   Genes: WP_052605592.1 or WP_052606703.1

18. Glycerol-3-phosphatase, EC 3.1.3.21
   Glycerol 3-phosphate + H2O → Glycerol + Phosphate  (cytosol)
   Genes: WP_082058475.1

19. Aldehyde dehydrogenase (phenylacetaldehyde, NAD), EC 1.2.1.5
   H2O + NAD+ + Phenylacetaldehyde ⇌ 2 H+ + NADH + Phenylacetic acid  (cytosol)
   Genes: WP_052605694.1

20. Phenylacetate-CoA ligase, EC 6.2.1.30
   ATP + CoA + Phenylacetic acid → AMP + Phenylacetyl-CoA + Diphosphate  (cytosol)

21. Ring 1,2-phenylacetyl-CoA epoxidase (NADPH)
   H+ + NADPH + O2 + Phenylacetyl-CoA → H2O + NADP+ + Ring 1,2-epoxyphenylacetyl-CoA  (cytosol)

22. Ring 1,2-epoxyphenylacetyl-CoA isomerase (oxepin-CoA forming)
   Ring 1,2-epoxyphenylacetyl-CoA ⇌ 2-oxepin-2(3H)-ylideneacetyl-CoA  (cytosol)
   Genes: WP_052606419.1

23. Oxepin-CoA hydrolase/ 3-oxo-5,6-dehydrosuberyl-CoA semialdehyde dehydrogenase (NADP+)
   2-oxepin-2(3H)-ylideneacetyl-CoA + 2 H2O + NADP+ → 3-oxo-5,6-dehydrosuberyl-CoA + 2 H+ + NADPH  (cytosol)
   Genes: WP_052605510.1

24. 3-oxo-5,6-dehydrosuberyl-CoA thiolase, EC 2.3.1.223
   3-oxo-5,6-dehydrosuberyl-CoA + CoA → 2,3-dehydroadipyl-CoA + Acetyl-CoA  (cytosol)
   Genes: WP_052605353.1 and WP_052606419.1

25. 2,3-dehydroadipyl-CoA hydratase, EC 4.2.1.17
   2,3-dehydroadipyl-CoA + H2O ⇌ (3S)-3-Hydroxyadipyl-CoA  (cytosol)
   Genes: WP_052604818.1

26. 3-hydroxyadipyl-CoA dehydrogenase (NAD+), EC 1.1.1.35
   (3S)-3-Hydroxyadipyl-CoA + NAD+ ⇌ H+ + NADH + 3-Oxoadipyl-CoA  (cytosol)

27. Aldehyde dehydrogenase (acetaldehyde, NAD), EC 1.2.1.5
   Acetaldehyde + H2O + NAD+ → Acetate + 2 H+ + NADH  (cytosol)
   Genes: WP_052603885.1

28. N-acetyl-D-mannosamine kinase, EC 2.7.1.60
   N-Acetyl-D-mannosamine + ATP → N-Acetyl-D-mannosamine 6-phosphate + ADP + H+  (cytosol)

29. N-acetylmannosamine 6-phosphate epimerase, EC 5.1.3.9
   N-Acetyl-D-mannosamine 6-phosphate ⇌ N-Acetyl-D-glucosamine 6-phosphate  (cytosol)

30. L-fucose isomerase, EC 5.3.1.3
   D Arabinose ⇌ D-Ribulose  (cytosol)
   Genes: WP_052603989.1

31. L-arabinose isomerase, EC 5.3.1.4
   L-Arabinose ⇌ L-Ribulose  (cytosol)

32. L-ribulokinase (L-ribulose), EC 2.7.1.16
   ATP + L-Ribulose → ADP + H+ + L-Ribulose 5-phosphate  (cytosol)

33. L-ribulose-phosphate 4-epimerase, EC 5.1.3.4
   L-Ribulose 5-phosphate ⇌ D-Xylulose 5-phosphate  (cytosol)
   Genes: WP_052606479.1

34. 3,5-cyclic-nucleotide phosphodiesterase
   H2O + Cyclic diguanosine monophosphate → H+ + 5-Phosphoguanylyl(3->5)guanosine  (cytosol)
   Genes: WP_052603926.1 or WP_052606381.1 or WP_052606467.1 or WP_052606943.1 or WP_082058594.1 or WP_082058894.1

35. Formyl-CoA Transferase, EC 2.8.3.16
   Formyl-CoA + Oxalate ⇌ Formate + Oxalyl-CoA  (cytosol)
   Genes: WP_052604622.1

36. Fructose-1-phosphate kinase, EC 2.7.1.56
   ATP + D-Fructose 1-phosphate → ADP + D-Fructose 1,6-bisphosphate + H+  (cytosol)
   Genes: WP_052606760.1

37. A-galactosidase (melibiose), EC 3.2.1.22
   H2O + Melibiose → D-Galactose + D-Glucose  (cytosol)
   Genes: WP_052604168.1 or WP_082058690.1

38. Galactokinase, EC 2.7.1.6
   ATP + D-Galactose ⇌ ADP + Alpha-D-Galactose 1-phosphate + H+  (cytosol)
   Genes: WP_052604175.1

39. Hydroxypyruvate reductase (NADH), EC 1.1.1.81
   H+ + Hydroxypyruvate + NADH → (R)-Glycerate + NAD+  (cytosol)
   Genes: WP_052604601.1 or WP_052605939.1

40. Tartronate semialdehyde reductase, EC 1.1.1.60
   2-Hydroxy-3-oxopropanoate + H+ + NADH ⇌ (R)-Glycerate + NAD+  (cytosol)
   Genes: WP_082058532.1

41. Ketoinositol reductase
   Myo-Inositol + NADP+ ⇌ H+ + NADPH + 2-Inosose  (cytosol)
   Genes: WP_052606754.1

42. Maltodextrin glucosidase (maltoheptaose), EC 3.2.1.20
   H2O + Maltoheptaose → D-Glucose + Maltohexaose  (cytosol)
   Genes: WP_052606056.1 or WP_082058690.1

43. Maltodextrin glucosidase (maltohexaose), EC 3.2.1.20
   H2O + Maltohexaose → D-Glucose + Maltopentaose  (cytosol)
   Genes: WP_052606056.1 or WP_082058690.1

44. Maltodextrin glucosidase (maltopentaose), EC 3.2.1.74
   H2O + Maltopentaose → D-Glucose + Maltotetraose  (cytosol)
   Genes: WP_052606056.1 or WP_082058690.1

45. Maltodextrin glucosidase (maltotetraose)
   H2O + Maltotetraose → D-Glucose + Maltotriose  (cytosol)
   Genes: WP_052606056.1 or WP_082058690.1

46. Maltodextrin glucosidase (maltotriose), EC 3.2.1.20
   H2O + Maltotriose → D-Glucose + Maltose  (cytosol)
   Genes: WP_052606056.1 or WP_082058690.1

47. Maltose trehalose isomerase, EC 5.4.99.16
   Trehalose ⇌ Maltose  (cytosol)
   Genes: WP_052605012.1 or WP_082058531.1

48. Phosphoglycolate phosphatase, EC 3.1.3.18
   2-Phosphoglycolate + H2O → Glycolate + Phosphate  (cytosol)
   Genes: WP_052604047.1 or WP_052605532.1

49. Phosphoglucomutase, EC 5.4.2.5
   D-Glucose 1-phosphate ⇌ D-Glucose 6-phosphate  (cytosol)
   Genes: WP_052604300.1

50. Alpha,alpha-trehalose-phosphate synthase (UDP-forming), EC 2.4.1.15
   D-Glucose 6-phosphate + UDPglucose → H+ + Alpha,alpha'-Trehalose 6-phosphate + UDP  (cytosol)
   Genes: WP_052604857.1

51. Trehalose-6-phosphate hydrolase, EC 3.2.1.93
   H2O + Alpha,alpha'-Trehalose 6-phosphate → D-Glucose 6-phosphate + D-Glucose  (cytosol)
   Genes: WP_052605013.1

52. Trehalose-phosphatase, EC 3.1.3.12
   H2O + Alpha,alpha'-Trehalose 6-phosphate → Phosphate + Trehalose  (cytosol)
   Genes: WP_052604856.1 or (WP_052604856.1 and WP_082058861.1)

53. Phosphomannomutase, EC 5.4.2.8
   D-Mannose 1-phosphate ⇌ D-Mannose 6-phosphate  (cytosol)
   Genes: WP_052604300.1 or WP_052605029.1 or WP_052606485.1

54. Mannose-6-phosphate isomerase, EC 5.3.1.8
   D-Mannose 6-phosphate ⇌ D-Fructose 6-phosphate  (cytosol)
   Genes: WP_052604002.1 or WP_082058463.1

55. D-fructose 6-phosphate phosphatase
   D-Fructose 6-phosphate + H2O → D-Fructose + Phosphate  (cytosol)
   Genes: WP_082058475.1

56. Hexokinase (D-fructose:ATP), EC 2.7.1.4
   ATP + D-Fructose → ADP + D-Fructose 6-phosphate + H+  (cytosol)
   Genes: WP_052604777.1

57. Mannose 6-phosphate phosphatase
   H2O + D-Mannose 6-phosphate → D-Mannose + Phosphate  (cytosol)
   Genes: WP_052604274.1 or WP_082058475.1

58. Hexokinase (D-mannose:ATP), EC 2.7.1.7
   ATP + D-Mannose → ADP + H+ + D-Mannose 6-phosphate  (cytosol)

59. Sucrose hydrolyzing enzyme, EC 3.2.1.48
   H2O + Sucrose → D-Fructose + D-Glucose  (cytosol)
   Genes: WP_052606056.1

60. UDPglucose 4-epimerase, EC 5.1.3.2
   UDPglucose ⇌ UDPgalactose  (cytosol)
   Genes: WP_052604165.1 or WP_052604503.1 or WP_052606076.1 or WP_082058627.1

61. 3-methyl-2-oxopentanoate dehydrogenase (ferredoxin)
   (S)-3-Methyl-2-oxopentanoate + CoA + Ferredoxin (oxidized form 4:2) ⇌ CO2 + H+ + 2-Methylbutanoyl-CoA + Ferredoxin (reduced form 4:2)  (cytosol)

62. Ribose 5-phosphate phosphatase
   H2O + Alpha-D-Ribose 5-phosphate → Phosphate + D-Ribose  (cytosol)
   Genes: WP_082058475.1

63. Ribokinase, EC 2.7.1.15
   ATP + D-Ribose → ADP + H+ + Alpha-D-Ribose 5-phosphate  (cytosol)
   Genes: WP_052606656.1

Genes: WP_082058750.1, WP_052606553.1, WP_052605197.1, WP_052605694.1, WP_052603885.1, WP_052603989.1, WP_052603926.1, WP_052606381.1, WP_052606467.1, WP_052606943.1, WP_082058594.1, WP_082058894.1, WP_052604818.1, WP_082058475.1, WP_052604622.1, WP_052606760.1, WP_052604175.1, WP_052604168.1, WP_082058690.1, WP_052605592.1, WP_052606703.1, WP_082058839.1, WP_052604777.1, WP_052604601.1, WP_052605939.1, WP_052606754.1, WP_052604002.1, WP_082058463.1, WP_052606403.1, WP_052606404.1, WP_052606024.1, WP_052606056.1, WP_052606905.1, WP_082058678.1, WP_052606119.1, WP_052604513.1, WP_052606577.1, WP_052604274.1, WP_052605012.1, WP_082058531.1, WP_052605510.1, WP_052605353.1, WP_052606419.1, WP_052604047.1, WP_052605532.1, WP_052604300.1, WP_052605029.1, WP_052606485.1, WP_052606656.1, WP_052606479.1, WP_052605013.1, WP_052604856.1, WP_082058861.1, WP_052604857.1, WP_082058532.1, WP_052604165.1, WP_052604503.1, WP_052606076.1, WP_082058627.1

Subsystem: Alternate Carbon Metabolism